Galactose metabolism in Bryocella elongata

Class: Carbohydrate metabolism. Proteins placed by automatic annotation (unreviewed entries).

Member: UDP-glucose--hexose-1-phosphate uridylyltransferase (EC 2.7.7.12). Genes: SAMN05421819_3366 (A0A1H6AYY3), SAMN05421819_4578 (A0A1H6CIG0)
  alpha-D-galactose 1-phosphate + UDP-alpha-D-glucose = alpha-D-glucose 1-phosphate + UDP-alpha-D-galactose [RHEA:13989]
Member: UDP-glucose 4-epimerase (EC 5.1.3.2). Genes: SAMN05421819_3365 (A0A1H6B0E0)
  UDP-alpha-D-glucose = UDP-alpha-D-galactose [RHEA:22168]
